NAD(+) biosynthesis in Streptomyces griseoflavus Tu4000

Class: Cofactor biosynthesis. Proteins placed by automatic annotation (unreviewed entries).

Sub-pathway: iminoaspartate from L-aspartate (oxidase route)
Step 1 of 1: L-aspartate oxidase (EC 1.4.3.16). Genes: SSRG_02793 (D9Y080)
  L-aspartate + O2 = iminosuccinate + H2O2 [RHEA:25876]

Sub-pathway: nicotinate D-ribonucleotide from nicotinate
Step 1 of 1: nicotinate phosphoribosyltransferase (EC 6.3.4.21). Genes: SSRG_00545 (D9XW44), SSRG_03941 (D9XY37)
  5-phospho-alpha-D-ribose 1-diphosphate + nicotinate + ATP + H2O = nicotinate beta-D-ribonucleotide + ADP + phosphate + diphosphate [RHEA:36163]

Sub-pathway: quinolinate from L-kynurenine
Step 2 of 3: kynureninase (EC 3.7.1.3). Genes: kynU (SSRG_06087, D9XMT4)
  L-kynurenine + H2O = anthranilate + L-alanine + H(+) [RHEA:16813]
  3-hydroxy-L-kynurenine + H2O = 3-hydroxyanthranilate + L-alanine + H(+) [RHEA:25143]

Sub-pathway: quinolinate from iminoaspartate
Step 1 of 1: quinolinate synthase (EC 2.5.1.72). Genes: nadA (SSRG_04564, D9XMP6)
  iminosuccinate + dihydroxyacetone phosphate = quinolinate + phosphate + 2 H2O + H(+) [RHEA:25888]

Sub-pathway: nicotinate D-ribonucleotide from quinolinate
Step 1 of 1: nicotinate-nucleotide diphosphorylase (carboxylating) (EC 2.4.2.19). Genes: SSRG_02792 (D9Y079)
  nicotinate beta-D-ribonucleotide + CO2 + diphosphate = quinolinate + 5-phospho-alpha-D-ribose 1-diphosphate + 2 H(+) [RHEA:12733]

Sub-pathway: deamido-NAD(+) from nicotinate D-ribonucleotide
Step 1 of 1: nicotinate-nucleotide adenylyltransferase (EC 2.7.7.18). Genes: nadD (SSRG_04206, D9Y1N7)
  nicotinate beta-D-ribonucleotide + ATP + H(+) = deamido-NAD(+) + diphosphate [RHEA:22860]

Sub-pathway: NAD(+) from deamido-NAD(+) (L-Gln route)
Step 1 of 1: NAD(+) synthase (glutamine-hydrolyzing) (EC 6.3.5.1). Genes: nadE (SSRG_04498, D9XLL2)
  deamido-NAD(+) + L-glutamine + ATP + H2O = L-glutamate + AMP + diphosphate + NAD(+) + H(+) [RHEA:24384]

Sub-pathway: NAD(+) from deamido-NAD(+) (ammonia route)
Step 1 of 1: NAD(+) synthase (EC 6.3.1.5). Genes: nadE (SSRG_06151, D9XMZ8)
  deamido-NAD(+) + NH4(+) + ATP = AMP + diphosphate + NAD(+) + H(+) [RHEA:21188]
